Organism: Moorena producens PAL-8-15-08-1, genome GCF_001767235.1 (Cyanobacteriota); 8 of 12 orthologous groups of one pathway present.

- ribA, GTP cyclohydrolase II (COG0807; EC 3.5.4.25): BJP34_RS11370 (WP_193431316.1, 422 aa), BJP34_RS18725 (WP_149031049.1, 559 aa)
  GTP + 4 H2O = 2,5-diamino-6-hydroxy-4-(5-phosphoribosylamino)-pyrimidine + formate + 2 phosphate + 3 H(+)
- ArfB, 2-amino-5-formylamino-6-ribosylaminopyrimidin-4-one 5'-monophosphate deformylase (COG1402; EC 3.5.1.102): BJP34_RS31600 (WP_070395764.1, 248 aa), BJP34_RS34335 (WP_070396205.1, 270 aa)
  2-amino-5-formylamino-6-(5-phospho-D-ribosylamino)pyrimidin-4(3H)-one + H2O = 2,5-diamino-6-(1-D-ribosylamino)pyrimidin-4(3H)-one 5'-phosphate + formate + H(+)
- RibD1, Diaminohydroxyphosphoribosylaminopyrimidine deaminase (COG0117; EC 3.5.4.26): BJP34_RS16475 (WP_070393275.1, 373 aa)
  2,5-diamino-6-hydroxy-4-(5-phosphoribosylamino)-pyrimidine + H2O + H(+) = 5-amino-6-(5-phospho-D-ribosylamino)uracil + NH4(+)
- RibD2, 5-amino-6-(5-phosphoribosylamino)uracil reductase (COG1985; EC 1.1.1.193): BJP34_RS16475 (WP_070393275.1, 373 aa)
  5-amino-6-(5-phospho-D-ribitylamino)uracil + NADP(+) = 5-amino-6-(5-phospho-D-ribosylamino)uracil + NADPH + H(+)
- RibB, 3,4-dihydroxy-2-butanone 4-phosphate synthase (COG0108; EC 4.1.99.12): BJP34_RS18725 (WP_149031049.1, 559 aa)
  D-ribulose 5-phosphate = (2S)-2-hydroxy-3-oxobutyl phosphate + formate + H(+)
- RibE, 6,7-dimethyl-8-ribityllumazine synthase (COG0054; EC 2.5.1.78): BJP34_RS25535 (WP_070394765.1, 195 aa)
  (2S)-2-hydroxy-3-oxobutyl phosphate + 5-amino-6-(D-ribitylamino)uracil = 6,7-dimethyl-8-(1-D-ribityl)lumazine + phosphate + 2 H2O + H(+)
- RibC, Riboflavin synthase (COG0307; EC 2.5.1.9): BJP34_RS30330 (WP_070395557.1, 234 aa)
  2 6,7-dimethyl-8-(1-D-ribityl)lumazine + H(+) = 5-amino-6-(D-ribitylamino)uracil + riboflavin
- RibF1, FAD synthase (COG0196; EC 2.7.7.2): BJP34_RS15200 (WP_070393062.1, 336 aa)
  FMN + ATP + H(+) = FAD + diphosphate
Not found in this genome: gch3 (COG2429), RibCA (COG1731), RifK (COG1339), RibL (COG0615)

Pathway or system: Riboflavin/FAD biosynthesis.
